Organism: Albugo candida. Proteins placed by automatic annotation (unreviewed entries).

Sub-pathway: phosphatidylglycerol from CDP-diacylglycerol
Step 1 of 2: CDP-diacylglycerol--glycerol-3-phosphate 1-phosphatidyltransferase (EC 2.7.8.5). Genes: BN9_037580 (A0A024G8J9)
  a CDP-1,2-diacyl-sn-glycerol + sn-glycerol 3-phosphate = a 1,2-diacyl-sn-glycero-3-phospho-(1'-sn-glycero-3'-phosphate) + CMP + H(+) [RHEA:12593]

Pathway: phosphatidylglycerol biosynthesis (phospholipid metabolism) in Albugo candida.
